Glyoxylate and dicarboxylate metabolism in Curvibacter lanceolatus ATCC 14669
Subsystem of EMBL GEMs Curvibacter lanceolatus ATCC 14669, a genome-scale metabolic model of Curvibacter lanceolatus ATCC 14669. It holds 3 reactions and 7 genes.
The model file names no subsystems; reactions are grouped by the subsystem or pathway that their identifiers have in BiGG, VMH, KEGG or MetaCyc, so a group may be only a fragment of its pathway.

1. Glycolate oxidase (GLYCTO1), EC 1.1.3.15
   Glycolate + O2 => Glyoxylate + Hydrogen peroxide  (cytosol)
   Genes: WP_031255629.1 or (WP_019573577.1 and WP_019573579.1 and WP_019575803.1)

2. Glyoxylate oxidase (GLXO1)
   Glyoxylate + H2O + NAD+ => 2 H+ + NADH + Oxalate  (cytosol)
   Genes: WP_019576593.1 or WP_019577180.1

3. Glycine oxidase (GLYO1), EC 1.4.3.19, 1.4.3.3
   Glycine + H2O + O2 => Glyoxylate + Hydrogen peroxide + Ammonium  (cytosol)
   Genes: WP_031253940.1